# Streptococcus thermophilus isolate STH_CIRM_1055

Carbohydrate-active enzymes of this genome, by CAZy family (locus or protein name [GenBank protein]).
Taxonomy ID: 1308
Lineage: cellular organisms; Bacteria; Bacillati; Bacillota; Bacilli; Lactobacillales; Streptococcaceae; Streptococcus
Glycoside Hydrolases (GH) in 21 proteins; GlycosylTransferases (GT) in 36 proteins; Carbohydrate Esterases (CE) in 3 proteins; Carbohydrate-Binding Modules (CBM) in 6 proteins

GH2
  STHERMO_1457 (LacZ) [CAD0170013.1]
GH13
  STHERMO_1474 (fragment) [CAD0170030.1]
  STHERMO_1072 (PulA) (fragment) [CAD0169628.1]
  STHERMO_1988 (fragment) [CAD0170543.1]
  STHERMO_1071 (fragment) [CAD0169627.1]
  STHERMO_1073 (fragment) [CAD0169629.1]
  STHERMO_1475 (fragment) [CAD0170031.1]
  STHERMO_1074 (fragment) [CAD0169630.1]
  STHERMO_1607 (AmyS) [CAD0170163.1]
GH23
  STHERMO_0807 (PvaA) [CAD0169363.1]
GH25
  STHERMO_1077 (fragment) [CAD0169633.1]
  STHERMO_0753 [CAD0169309.1]
  STHERMO_1078 (fragment) [CAD0169634.1]
GH32
  STHERMO_1824 (ScrB) [CAD0170380.1]
GH66
  STHERMO_0173 (fragment) [CAD0168730.1]
GH73
  STHERMO_0919 [CAD0169475.1]
  STHERMO_0540 [CAD0169096.1]
  STHERMO_0136 [CAD0168695.1]
GH77
  STHERMO_1063 (MalQ) [CAD0169619.1]
GHnc
  STHERMO_2117 [CAD0170672.1]
GT1
  STHERMO_1118 (fragment) [CAD0169674.1]
  STHERMO_1117 (Eps7J) (fragment) [CAD0169673.1]
GT2
  STHERMO_1543 (GpF) [CAD0170099.1]
  STHERMO_1544 [CAD0170100.1]
  STHERMO_1533 [CAD0170089.1]
  STHERMO_1549 (CsbB) [CAD0170105.1]
  STHERMO_1113 (Eps7G) [CAD0169669.1]
  STHERMO_1129 (Eps7F) [CAD0169685.1]
  STHERMO_0056 [CAD0168618.1]
  STHERMO_1545 [CAD0170101.1]
GT2+GT4
  STHERMO_1540 [CAD0170096.1]
GT2+GT8
  STHERMO_1434 (GlyA) [CAD0169990.1]
GT4
  STHERMO_1206 (fragment) [CAD0169762.1]
  STHERMO_0618 (DgS) [CAD0169174.1]
  STHERMO_1137 (fragment) [CAD0169693.1]
  STHERMO_1534 [CAD0170090.1]
  STHERMO_0619 [CAD0169175.1]
  STHERMO_1538 [CAD0170094.1]
  STHERMO_1702 (fragment) [CAD0170258.1]
  STHERMO_0457 (GtfA) [CAD0169013.1]
  STHERMO_1207 (fragment) [CAD0169763.1]
GT8
  STHERMO_0458 (GtfB) [CAD0169014.1]
  STHERMO_1703 (fragment) [CAD0170259.1]
GT28
  STHERMO_0782 (MurG) [CAD0169338.1]
GT32
  STHERMO_1116 [CAD0169672.1]
GT35
  STHERMO_1062 (MalP) [CAD0169618.1]
GT51
  STHERMO_0242 [CAD0168799.1]
  STHERMO_1969 [CAD0170524.1]
  STHERMO_0259 (PonA) [CAD0168816.1]
GT101
  STHERMO_1130 (fragment) [CAD0169686.1]
GT119
  STHERMO_1283 [CAD0169839.1]
  STHERMO_0530 (FtsW) [CAD0169086.1]
GT125
  STHERMO_1115 [CAD0169671.1]
GTnc
  STHERMO_1541 (fragment) [CAD0170097.1]
CE4
  STHERMO_1633 [CAD0170189.1]
  STHERMO_1634 (fragment) [CAD0170190.1]
CE9
  STHERMO_0545 (ManD) [CAD0169101.1]
CBM41+CBM48
  STHERMO_1476 (fragment) [CAD0170032.1]
CBM48+GH13
  STHERMO_1075 (fragment) [CAD0169631.1]
CBM50
  STHERMO_0746 [CAD0169302.1]
  STHERMO_0487 [CAD0169043.1]
  STHERMO_2118 [CAD0170673.1]